MapMan bin: Protein modification > lipidation > Cys-linked prenylation
Species: Ananas comosus
Database: MapMan bin assignment (PLAZA 5.0)
Identifier: 18.3.2
Parent bin: Protein modification > lipidation
Child terms with annotated genes: Protein modification > lipidation > Cys-linked prenylation > type-I protein prenyltransferase heterodimer (2); Protein modification > lipidation > Cys-linked prenylation > farnesyl-L-cysteine lyase (FLCY) (1)

Protein modification > lipidation > Cys-linked prenylation > type-I protein prenyltransferase heterodimer (2):
LOC109710992, LOC109722578

Protein modification > lipidation > Cys-linked prenylation > farnesyl-L-cysteine lyase (FLCY) (1):
- Aco019367
